L-phenylalanine biosynthesis in Paenibacillus oryzisoli

Class: Amino-acid biosynthesis. Proteins placed by automatic annotation (unreviewed entries).

Sub-pathway: phenylpyruvate from prephenate
Step 1 of 1: prephenate dehydratase (EC 4.2.1.51). Genes: A8708_15305 (A0A198A8V4)
  prephenate + H(+) = 3-phenylpyruvate + CO2 + H2O [RHEA:21648]
